One subsystem of 2838238.5 (emmamglass/PATHGENN), a genome-scale metabolic model of Leptospira sp. mild_001: 18 reactions and 24 genes.
The model file names no subsystems; reactions are grouped by the subsystem or pathway that their identifiers have in BiGG, VMH, KEGG or MetaCyc, so a group may be only a fragment of its pathway.
The model names genes by KEGG entries, such as pgo:FSB84_05040. These are probably homologs, not this organism's own genes.

1. chitobiose N-acetylglucosaminohydrolase, EC 3.2.1.52
   Chitobiose + H2O <=> 2 N-Acetyl-beta-D-glucosamine  (cytosol)
   Genes: pgo:FSB84_05040 or hhd:HBHAL_2473 or fbe:FF125_09250 or lil:LA_2561

2. acetyl-CoA:UDP-4-amino-4,6-dideoxy-N-acetyl-beta-L-altrosamine 4-N-acetyltransferase, EC 2.3.1.-, 2.3.1.202
   Acetyl-CoA + UDP-2-acetamido-4-amino-2,4,6-trideoxy-beta-L-altrose => UDP-2,4-bis(acetamido)-2,4,6-trideoxy-beta-L-altropyranose + CoA + H+  (cytosol)
   Genes: abaw:D5400_05875

3. UDP-2,4-bis(acetamido)-2,4,6-trideoxy-beta-L-altropyranose hydrolase, EC 3.6.1.57
   UDP-2,4-bis(acetamido)-2,4,6-trideoxy-beta-L-altropyranose + H2O <=> 2,4-Bis(acetamido)-2,4,6-trideoxy-beta-L-altropyranose + UDP  (cytosol)
   Genes: lis:LIL_12297 or aswu:HUW51_16220

4. phosphoenolpyruvate:2,4-bis(acetylamino)-2,4,6-trideoxy-beta-L-altropyranose transferase (phosphate-hydrolysing, 2,7-acetylamino-transfering, 2-carboxy-2-oxoethyl-forming), EC 2.5.1.97
   2,4-Bis(acetamido)-2,4,6-trideoxy-beta-L-altropyranose + H2O + Phosphoenolpyruvate => 5,7-Bis(acetylamino)-3,5,7,9-tetradeoxy-L-glycero-alpha-L-manno-2-nonulopyranosonic acid + Phosphate  (cytosol)
   Genes: metf:CFE53_01720

5. phosphoenolpyruvate:N-acetyl-D-mannosamine C-(1-carboxyvinyl)transferase (phosphate-hydrolysing, 2-carboxy-2-oxoethyl-forming), EC 2.5.1.56
   N-Acetyl-D-mannosamine + H2O + Phosphoenolpyruvate => 5-acetamido-3,5-dideoxy-D-glycero-beta-D-galacto-non-2-ulopyranosonate + Phosphate  (cytosol)
   Genes: smur:BWP33_01885 or sags:SaSA20_0983

6. Phosphoenolpyruvate:N-Acetyl-D-Mannosamine-6-Phosphate C-(1-Carboxyvinyl)Transferase (Phosphate-Hydrolysing, 2-Carboxy-2-Oxoethyl-Forming), EC 2.5.1.56, 2.5.1.57
   N-Acetylmannosamine 6-phosphate + H2O + Phosphoenolpyruvate => N-Acetylneuraminate 9-phosphate + Phosphate  (cytosol)
   Genes: smur:BWP33_01885 or sags:SaSA20_0983

7. UDP-N-acetylmuramate:NADP+ oxidoreductase, EC 1.1.1.158, 1.3.1.98
   NADP + UDP-MurNAc <=> NADPH + H+ + UDP-N-acetylglucosamine enolpyruvate  (cytosol)
   Genes: lic:LIC_13138

8. UDP-N-acetylmuramate:NADP+ oxidoreductase, EC 1.1.1.158, 1.3.1.98
   UDP-MurNAc + NAD <=> NADH + H+ + UDP-N-acetylglucosamine enolpyruvate  (cytosol)
   Genes: lic:LIC_13138

9. Glucosamine-Phosphate N-Acetyltransferase, EC 2.3.1.4
   Acetyl-CoA + D-Glucosamine phosphate => N-Acetyl-D-glucosamine 6-phosphate + CoA + H+  (cytosol)
   Genes: nic:DSQ20_03005

10. Glucosamine-1-Phosphate N-Acetyltransferase, EC 2.3.1.157
   D-Glucosamine1-phosphate + Acetyl-CoA => CoA + H+ + N-Acetyl-D-glucosamine1-phosphate  (cytosol)
   Genes: plut:EI981_14185

11. Udp-N-Acetylglucosamine Diphosphorylase, EC 2.7.7.23
   UTP + N-Acetyl-D-glucosamine1-phosphate <=> PPi + UDP-N-acetylglucosamine  (cytosol)
   Genes: lil:LA_3823 or plut:EI981_14185

12. Udp-N-Acetylglucosamine Hydro-Lyase (Inverting; Udp-2-Acetamido-2,6-Dideoxy-Beta-L-Arabino-Hexos-4-Ulose-Forming), EC 4.2.1.115
   UDP-N-acetylglucosamine => UDP-2-acetamido-2,6-dideoxy-beta-L-arabino-4-hexulose + H2O  (cytosol)
   Genes: mib:UY43_C0001G0711 or lic:LIC_12141

13. Udp-4-Amino-4,6-Dideoxy-N-Acetyl-Beta-L-Altrosamine:2-Oxoglutarate Aminotransferase, EC 2.6.1.92
   UDP-2-acetamido-4-amino-2,4,6-trideoxy-beta-L-altrose + 2-Oxoglutarate <=> L-Glutamate + UDP-2-acetamido-2,6-dideoxy-beta-L-arabino-4-hexulose  (cytosol)
   Genes: tid:Thein_0446

14. rxn07474, EC 2.6.1.87, 2.6.1.92
   UDP-L-Ara4O + L-Glutamate <=> UDP-L-Ara4N + 2-Oxoglutarate  (cytosol)
   Genes: tig:THII_3121 or arg:QT11_C0001G0506 or hpak:JT17_03390

15. UDP-N-acetyl-D-glucosamine 2-epimerase, EC 5.1.3.14
   UDP-N-acetylglucosamine <=> UDP-N-acetyl-D-mannosamine  (cytosol)
   Genes: vvm:VVMO6_02768

16. Phosphoenolpyruvate:Udp-N-Acetyl-D-Glucosamine 1-Carboxyvinyl-Transferase, EC 2.5.1.7
   UDP-N-acetylglucosamine + Phosphoenolpyruvate => UDP-N-acetylglucosamine enolpyruvate + Phosphate  (cytosol)
   Genes: mpli:E1742_16830 or lil:LA_4079

17. CDP-4-dehydro-3,6-dideoxy-D-glucose:NAD+ 3-oxydoreductase, EC 1.17.1.1
   CDP-4-dehydro-3,6-dideoxy-D-glucose + H2O + NAD <=> CDP-4-dehydro-6-deoxy-D-glucose + NADH + H+  (cytosol)
   Genes: ccup:BKK81_31325

18. CDP-4-dehydro-3,6-dideoxy-D-glucose:NADP+ 3-oxydoreductase, EC 1.17.1.1
   H2O + NADP + CDP-4-dehydro-3,6-dideoxy-D-glucose <=> NADPH + H+ + CDP-4-dehydro-6-deoxy-D-glucose  (cytosol)
   Genes: ccup:BKK81_31325

Subsystem: Amino sugar and nucleotide sugar metabolism